Pantothenate/CoA biosynthesis in Caenibius tardaugens NBRC 16725

Genome GCF_003860345.1 (Alphaproteobacteria); 5 of 13 orthologous groups present.

- PanB, Ketopantoate hydroxymethyltransferase (COG0413; EC 2.1.2.11): EGO55_RS16800 (WP_021688212.1, 289 aa)
- PanC, Pantothenate synthetase (pantoate--beta-alanine ligase, AMP-forming) (COG0414; EC 6.3.2.1): EGO55_RS08115 (WP_021689929.1, 283 aa)
- CoaBC, Phosphopantothenoylcysteine synthetase (COG0452; EC 4.1.1.36;EC 6.3.2.5): EGO55_RS11795 (WP_040715607.1, 433 aa)
- CoaD, Phosphopantetheine adenylyltransferase (COG0669; EC 2.7.7.3): EGO55_RS17860 (WP_021690771.1, 170 aa)
- CoaE, Dephospho-CoA kinase (COG0237; EC 2.7.1.24): EGO55_RS08585 (WP_021689835.1, 199 aa)
Not found in this genome: PanE (COG1893), PanD (COG0853), GadA (COG0076), aPPS (COG1701), CoaA (COG1072), PanK (COG5146), PoK (COG1829), CAB4 (COG1019)
